A KEGG organism pathway
Organism: Bubalus kerabau (carabao) (Eukaryotes > Animals > Mammals > Artiodactyla)
Derived from the reference map by orthology, which does not show that the pathway is active here.
Only part of this genome's gene assignments is listed here.

Interactions and regulation (reference wiring, genes placed by orthology):
- L-Glutamate activates GRIA1/GRIA2, GRIN1 group (GRIN1, GRIN2A, GRIN2C, GRIN2D) and GRM5.
- GRIA1/GRIA2 acts indirectly on GRIN1 group.
- GRIN1 group is linked to CALML4 group (CALML4, CALM1, CALM2, CALM3, CALML6, 129624944 [CALM], 129655388 [CALM], 129659033 [CALM]) via Calcium cation.
- CALML4 group is linked to CACNA1C and ITPR1/ITPR2 via Calcium cation.
- CALML4 group activates PPP3CB group (PPP3CB, PPP3CC, PPP3CA, PPP3R1, PPP3R2), ADCY1/ADCY8, CAMK2G group (CAMK2G, CAMK2A, CAMK2D, CAMK2B) and HRAS/KRAS/NRAS.
- ADCY1/ADCY8 is linked to PRKACA/PRKACB and RAPGEF3 via 3',5'-Cyclic AMP.
- RAPGEF3 activates RAP1B.
- RAP1B activates BRAF/RAF1/ARAF.
- BRAF/RAF1/ARAF activates MAP2K1/MAP2K2.
- MAP2K1/MAP2K2 activates MAPK1/MAPK3.
- MAPK1/MAPK3 activates RPS6KA2 group (RPS6KA2, RPS6KA3, RPS6KA6, RPS6KA1).
- RPS6KA2 group activates ATF4/129630924 [ATF4] by phosphorylation.
- PRKACA/PRKACB activates RAP1B and MAPK1/MAPK3.
- PRKACA/PRKACB activates GRIA1/GRIA2 and PPP1R1A by phosphorylation.
- PPP1R1A inhibits PPP1CB/PPP1CC/PPP1CA.
- PPP1CB/PPP1CC/PPP1CA inhibits CAMK2G group.
- CAMK2G group activates GRM5.
- CAMK2G group activates GRIA1/GRIA2 by phosphorylation.
- CAMK2G group acts indirectly on MAPK1/MAPK3.
- GRM5 activates 129650163 [GNAQ].
- 129650163 [GNAQ] activates PLCB2 group (PLCB2, PLCB1, PLCB4, PLCB3).
- PLCB2 group is linked to PRKCA/PRKCB/PRKCG via Diacylglycerol.
- PLCB2 group is linked to ITPR1/ITPR2 via D-myo-Inositol 1,4,5-trisphosphate.
- PRKCA/PRKCB/PRKCG acts indirectly on GRIN1 group.
- PPP3CB group inhibits PPP1R1A.
- HRAS/KRAS/NRAS activates BRAF/RAF1/ARAF.
- CREBBP/EP300 binds ATF4/129630924 [ATF4].

Genes:
- CALML4 (129620953): calmodulin [K02183]
- CALM1 (129621912): calmodulin [K02183]
- CALM2 (129623033): calmodulin [K02183]
- 129624944: calmodulin [K02183]
- CALM3 (129630915): calmodulin [K02183]
- CALML6 (129654293): calmodulin [K02183]
- 129655388: calmodulin [K02183]
- 129659033: calmodulin [K02183]
- PRKCA (129648527): classical protein kinase C alpha type [K02677; EC 2.7.11.13]
- HRAS (129652171): GTPase HRas [K02833]
- PRKACA (129624783): protein kinase A [K04345; EC 2.7.11.11]
- PRKACB (129655220): protein kinase A [K04345; EC 2.7.11.11]
- PPP3CB (129620024): serine/threonine-protein phosphatase 2B catalytic subunit [K04348; EC 3.1.3.16]
- PPP3CC (129650338): serine/threonine-protein phosphatase 2B catalytic subunit [K04348; EC 3.1.3.16]
- PPP3CA (129657531): serine/threonine-protein phosphatase 2B catalytic subunit [K04348; EC 3.1.3.16]
- BRAF (129659580): B-Raf proto-oncogene serine/threonine-protein kinase [K04365; EC 2.7.11.1]
- RAF1 (129634939): RAF proto-oncogene serine/threonine-protein kinase [K04366; EC 2.7.11.1]
- MAP2K1 (129620923): mitogen-activated protein kinase kinase 1 [K04368; EC 2.7.12.2]
- MAP2K2 (129627606): mitogen-activated protein kinase kinase 2 [K04369; EC 2.7.12.2]
- MAPK1 (129629641): mitogen-activated protein kinase 1/3 [K04371; EC 2.7.11.24]
- MAPK3 (129637806): mitogen-activated protein kinase 1/3 [K04371; EC 2.7.11.24]
- RPS6KA2 (129620247): ribosomal protein S6 kinase alpha-1/2/3/6 [K04373; EC 2.7.11.1]
- RPS6KA3 (129638703): ribosomal protein S6 kinase alpha-1/2/3/6 [K04373; EC 2.7.11.1]
- RPS6KA6 (129638820): ribosomal protein S6 kinase alpha-1/2/3/6 [K04373; EC 2.7.11.1]
- RPS6KA1 (129646994): ribosomal protein S6 kinase alpha-1/2/3/6 [K04373; EC 2.7.11.1]
- 129630924: cyclic AMP-dependent transcription factor ATF-4 [K04374]
- ATF4 (129642326): cyclic AMP-dependent transcription factor ATF-4 [K04374]
- CREBBP (129637428): E1A/CREB-binding protein [K04498; EC 2.3.1.48]
- EP300 (129641838): E1A/CREB-binding protein [K04498; EC 2.3.1.48]
- CAMK2G (129620295): calcium/calmodulin-dependent protein kinase (CaM kinase) II [K04515; EC 2.7.11.17]
- CAMK2A (129635498): calcium/calmodulin-dependent protein kinase (CaM kinase) II [K04515; EC 2.7.11.17]
- CAMK2D (129657636): calcium/calmodulin-dependent protein kinase (CaM kinase) II [K04515; EC 2.7.11.17]
- CAMK2B (129659392): calcium/calmodulin-dependent protein kinase (CaM kinase) II [K04515; EC 2.7.11.17]
- GRM5 (129652686): metabotropic glutamate receptor 5 [K04604]
- 129650163: guanine nucleotide-binding protein G(q) subunit alpha [K04634]
- CACNA1C (129643327): voltage-dependent calcium channel L type alpha-1C [K04850]
- ITPR1 (129634755): inositol 1,4,5-triphosphate receptor type 1 [K04958]
- ITPR2 (129646366): inositol 1,4,5-triphosphate receptor type 2 [K04959]
- GRIA1 (129636187): glutamate receptor 1 [K05197]
- GRIA2 (129629496): glutamate receptor 2 [K05198]
- GRIN1 (129623765): glutamate receptor ionotropic, NMDA 1 [K05208]
- GRIN2A (129637392): glutamate receptor ionotropic, NMDA 2A [K05209]
- GRIN2C (129648614): glutamate receptor ionotropic, NMDA 2C [K05211]
- GRIN2D (129630945): glutamate receptor ionotropic, NMDA 2D [K05212]
- PLCB2 (129621219): phosphatidylinositol phospholipase C, beta [K05858; EC 3.1.4.11]
- PLCB1 (129625261): phosphatidylinositol phospholipase C, beta [K05858; EC 3.1.4.11]
- PLCB4 (129625265): phosphatidylinositol phospholipase C, beta [K05858; EC 3.1.4.11]
- PLCB3 (129652380): phosphatidylinositol phospholipase C, beta [K05858; EC 3.1.4.11]
- PPP3R1 (129623273): serine/threonine-protein phosphatase 2B regulatory subunit [K06268]
- PPP3R2 (129650561): serine/threonine-protein phosphatase 2B regulatory subunit [K06268]
- PPP1CB (129623321): serine/threonine-protein phosphatase PP1 catalytic subunit [K06269; EC 3.1.3.16]
- PPP1CC (129629558): serine/threonine-protein phosphatase PP1 catalytic subunit [K06269; EC 3.1.3.16]
- PPP1CA (129652265): serine/threonine-protein phosphatase PP1 catalytic subunit [K06269; EC 3.1.3.16]
- KRAS (129646279): GTPase KRas [K07827]
- NRAS (129654901): GTPase NRas [K07828]
- RAP1B (129651251): Ras-related protein Rap-1B [K07836]
- RAPGEF3 (129652833): Rap guanine nucleotide exchange factor 3 [K08014]
- ADCY1 (129659379): adenylate cyclase 1 [K08041; EC 4.6.1.1]
- ADCY8 (129626579): adenylate cyclase 8 [K08048; EC 4.6.1.1]
- PPP1R1A (129655104): protein phosphatase 1 regulatory subunit 1A [K08050]
- ARAF (129638604): A-Raf proto-oncogene serine/threonine-protein kinase [K08845; EC 2.7.11.1]
- PRKCB (129637479): classical protein kinase C beta type [K19662; EC 2.7.11.13]
- PRKCG (129630740): classical protein kinase C gamma type [K19663; EC 2.7.11.13]

Name of this pathway: Long-term potentiation - Bubalus kerabau (carabao)
KEGG pathway bke04720
Class: Organismal Systems > Nervous system

Hippocampal long-term potentiation (LTP), a long-lasting increase in synaptic efficacy, is the molecular basis for learning and memory. Tetanic stimulation of afferents in the CA1 region of the hippocampus induces glutamate release and activation of glutamate receptors in dendritic spines. A large increase in [Ca2+]i resulting from influx through NMDA receptors leads to constitutive activation of CaM kinase II (CaM KII) . Constitutively active CaM kinase II phosphorylates AMPA receptors, resulting in potentiation of the ionic conductance of AMPA receptors. Early-phase LTP (E-LTP) expression is due, in part, to this phosphorylation of the AMPA receptor. It is hypothesized that postsynaptic Ca2+ increases generated through NMDA receptors activate several signal transduction pathways including the Erk/MAP kinase and cAMP regulatory pathways. The convergence of these pathways at the level of the CREB/CRE transcriptional pathway may increase expression of a family of genes required for late-phase LTP (L-LTP).
